EMBL GEMs Halofilum ochraceum XJ16: Cofactor and Prosthetic Group Biosynthesis
Organism: Halofilum ochraceum XJ16
140 reactions and 125 genes.
The model file names no subsystems; reactions are grouped by the subsystem or pathway that their identifiers have in BiGG, VMH, KEGG or MetaCyc, so a group may be only a fragment of its pathway.

reaction | equation | compartment | EC | gene rule | PMID
4-aminobenzoate synthase | 4-amino-4-deoxychorismate => 4-Aminobenzoate + H+ + Pyruvate | cytosol | 4.1.3.38 | WP_070988505.1 or WP_083330831.1 | -
Dihydropteroate synthase | 4-Aminobenzoate + 6-hydroxymethyl-dihydropterin pyrophosphate => Dihydropteroate + Diphosphate | cytosol | 2.5.1.15 | WP_083330878.1 | -
Dihydrofolate synthase | ATP + Dihydropteroate + L-Glutamate => ADP + 7,8-Dihydrofolate + H+ + Phosphate | cytosol | 6.3.2.17 | WP_070988002.1 or WP_070989774.1 | -
Dihydrofolate reductase | 7,8-Dihydrofolate + H+ + NADPH <=> NADP+ + 5,6,7,8-Tetrahydrofolate | cytosol | 1.5.1.3 | WP_067562704.1 | -
1-deoxy-D-xylulose 5-phosphate synthase | Glyceraldehyde 3-phosphate + H+ + Pyruvate => CO2 + 1-deoxy-D-xylulose 5-phosphate | cytosol | 2.2.1.7 | WP_067563029.1 | -
1-deoxy-D-xylulose reductoisomerase | 1-deoxy-D-xylulose 5-phosphate + H+ + NADPH => 2-C-methyl-D-erythritol 4-phosphate + NADP+ | cytosol | 1.1.1.267 | WP_067561787.1 | -
2-C-methyl-D-erythritol 4-phosphate cytidylyltransferase | 2-C-methyl-D-erythritol 4-phosphate + CTP + H+ => 4-(cytidine 5'-diphospho)-2-C-methyl-D-erythritol + Diphosphate | cytosol | 2.7.7.60 | WP_083330881.1 | -
4-(cytidine 5'-diphospho)-2-C-methyl-D-erythritol kinase | 4-(cytidine 5'-diphospho)-2-C-methyl-D-erythritol + ATP => 2-phospho-4-(cytidine 5'-diphospho)-2-C-methyl-D-erythritol + ADP + H+ | cytosol | 2.7.1.148 | WP_067561178.1 | -
2-C-methyl-D-erythritol 2,4-cyclodiphosphate synthase | 2-phospho-4-(cytidine 5'-diphospho)-2-C-methyl-D-erythritol => 2-C-methyl-D-erythritol 2,4-cyclodiphosphate + CMP | cytosol | 4.6.1.12 | WP_070988908.1 | -
2C-methyl-D-erythritol 2,4 cyclodiphosphate dehydratase | 2-C-methyl-D-erythritol 2,4-cyclodiphosphate + NADH => 1-hydroxy-2-methyl-2-(E)-butenyl 4-diphosphate + H2O + NAD+ | cytosol | - | WP_070988496.1 | -
1-hydroxy-2-methyl-2-(E)-butenyl 4-diphosphate reductase (dmpp) | H+ + 1-hydroxy-2-methyl-2-(E)-butenyl 4-diphosphate + NADH => Dimethylallyl diphosphate + H2O + NAD+ | cytosol | 1.17.1.2 | WP_070987799.1 or WP_070990113.1 | -
Dimethylallyltranstransferase | Dimethylallyl diphosphate + Isopentenyl diphosphate => Geranyl diphosphate + Diphosphate | cytosol | 2.5.1.1 | WP_083331000.1 | -
Geranyltranstransferase | Geranyl diphosphate + Isopentenyl diphosphate => Farnesyl diphosphate + Diphosphate | cytosol | 2.5.1.10 | WP_070987842.1 or WP_083331000.1 | -
Heme O synthase | Farnesyl diphosphate + H2O + Protoheme => Heme O + Diphosphate | cytosol | 2.5.1.- | WP_070989239.1 | -
Octaprenyl pyrophosphate synthase | Farnesyl diphosphate + 5 Isopentenyl diphosphate => All-trans-Octaprenyl diphosphate + 5 Diphosphate | cytosol | 2.5.1.90 | WP_070989659.1 | -
1,4-dihydroxy-2-naphthoate octaprenyltransferase | 1,4-Dihydroxy-2-naphthoate + All-trans-Octaprenyl diphosphate => 2-Demethylmenaquinone 8 + CO2 + H+ + Diphosphate | cytosol | - | - | -
S-adenosylmethione:2-demethylmenaquinone methyltransferase | 2-Demethylmenaquinone 8 + S-Adenosyl-L-methionine => S-Adenosyl-L-homocysteine + H+ + Menaquinone 8 | cytosol | - | WP_067560872.1 or WP_083331016.1 | -
L-aspartate oxidase | L-Aspartate + Menaquinone 8 => H+ + Iminoaspartate + Menaquinol 8 | cytosol | - | WP_070988193.1 | -
Quinolinate synthase | Dihydroxyacetone phosphate + Iminoaspartate => 2 H2O + Phosphate + Quinolinate | cytosol | 2.5.1.72 | WP_083330772.1 | -
Nicotinate-nucleotide diphosphorylase (carboxylating) | 2 H+ + 5-Phospho-alpha-D-ribose 1-diphosphate + Quinolinate => CO2 + Nicotinate D-ribonucleotide + Diphosphate | cytosol | 2.4.2.19 | WP_067561567.1 | -
Hydroxybenzoate octaprenyltransferase | 4-Hydroxybenzoate + All-trans-Octaprenyl diphosphate => 3-Octaprenyl-4-hydroxybenzoate + Diphosphate | cytosol | 2.5.1.39 | WP_083330970.1 | -
Octaprenyl-hydroxybenzoate decarboxylase | 3-Octaprenyl-4-hydroxybenzoate + H+ => 2-Octaprenylphenol + CO2 | cytosol | 4.1.1.98 | WP_070989496.1 | -
2-Octaprenylphenol hydroxylase | 2-Octaprenylphenol + 0.5 O2 => 2-Octaprenyl-6-hydroxyphenol | cytosol | - | WP_070989445.1 | -
Undecaprenyl diphosphate synthase | Farnesyl diphosphate + 8 Isopentenyl diphosphate => 8 Diphosphate + Undecaprenyl diphosphate | cytosol | 2.5.1, 2.5.1.31, 2.5.1. | WP_067561763.1 | -
Isopentenyl-diphosphate D-isomerase | Isopentenyl diphosphate <=> Dimethylallyl diphosphate | cytosol | 5.3.3.2 | WP_083330893.1 | -
1-hydroxy-2-methyl-2-(E)-butenyl 4-diphosphate reductase (ipdp) | H+ + 1-hydroxy-2-methyl-2-(E)-butenyl 4-diphosphate + NADH => H2O + Isopentenyl diphosphate + NAD+ | cytosol | 1.17.1.2 | WP_070987799.1 or WP_070990113.1 | -
Pyridoxine 5'-phosphate synthase | 1-deoxy-D-xylulose 5-phosphate + NAD+ + O-Phospho-4-hydroxy-L-threonine => CO2 + H+ + 2 H2O + NADH + Pyridoxine 5'-phosphate + Phosphate | cytosol | - | WP_067562718.1 and WP_070988726.1 | -
Pyridoxine 5'-phosphate oxidase | O2 + Pyridoxine 5'-phosphate => Hydrogen peroxide + Pyridoxal 5'-phosphate | cytosol | 1.4.3.5 | WP_070988567.1 or WP_070989122.1 | -
D-alanine transaminase | D-Alanine + Pyridoxal 5'-phosphate => Pyridoxamine 5'-phosphate + Pyruvate | cytosol | - | WP_070987968.1 | -
Hypothetical enyme | H2O + Pyridoxamine 5'-phosphate => Phosphate + Pyridoxamine | cytosol | 3.1.3.74 | - | -
Pyridoxamine 5'-phosphate oxidase | H2O + O2 + Pyridoxamine 5'-phosphate => Hydrogen peroxide + Ammonium + Pyridoxal 5'-phosphate | cytosol | 1.4.3.5 | WP_070988567.1 or WP_070989122.1 | -
Alanine transaminase | L-Alanine + Pyridoxal 5'-phosphate => Pyridoxamine 5'-phosphate + Pyruvate | cytosol | - | WP_070987968.1 | -
Thiazole phosphate synthesis | ATP + L-Cysteine + 1-deoxy-D-xylulose 5-phosphate + L-Tyrosine => 4-Methyl-5-(2-phosphoethyl)-thiazole + L-Alanine + AMP + CO2 + H+ + H2O + Diphosphate + 4-Hydroxy-benzyl alcohol | cytosol | - | WP_067564135.1 or WP_070988628.1 | -
Thiamine-phosphate diphosphorylase | 2-Methyl-4-amino-5-hydroxymethylpyrimidine diphosphate + 4-Methyl-5-(2-phosphoethyl)-thiazole + H+ => Diphosphate + Thiamin monophosphate | cytosol | 2.5.1.3 | WP_067562841.1 | -
Thiamine-phosphate kinase | ATP + Thiamin monophosphate => ADP + Thiamine diphosphate | cytosol | 2.7.4.16 | WP_070988628.1 | -
Thiamin pyrophosphatase | H2O + Thiamine diphosphate => H+ + Phosphate + Thiamin monophosphate | cytosol | 3.6.1.15 | WP_067562436.1 | -
S-adenosylmethione:2-demthylmenaquinole methyltransferase (menaquinone 8) | 2-Demethylmenaquinol 8 + S-Adenosyl-L-methionine => S-Adenosyl-L-homocysteine + H+ + Menaquinol 8 | cytosol | 2.1.1.163 | WP_083330674.1 or WP_083331016.1 | -
4-amino-2-methyl-5-phosphomethylpyrimidine synthetase | 5-amino-1-(5-phospho-D-ribosyl)imidazole + H2O => 4-Amino-2-methyl-5-phosphomethylpyrimidine + 2 Formate + 4 H+ | cytosol | - | WP_067560844.1 | -
Phosphomethylpyrimidine kinase | 4-Amino-2-methyl-5-phosphomethylpyrimidine + ATP => 2-Methyl-4-amino-5-hydroxymethylpyrimidine diphosphate + ADP | cytosol | 2.7.4.7 | WP_067562841.1 or WP_070988654.1 | -
2-Methyl-4-amino-5-hydroxymethylpyrimidine diphosphatase | 2-Methyl-4-amino-5-hydroxymethylpyrimidine diphosphate + H2O => 4-Amino-2-methyl-5-phosphomethylpyrimidine + H+ + Phosphate | cytosol | - | WP_067562436.1 | -
4-amino-2-methyl-5-phosphomethylpyrimidine synthetase | 5-amino-1-(5-phospho-D-ribosyl)imidazole + H2O + NAD+ => 4-Amino-2-methyl-5-phosphomethylpyrimidine + 2 Formate + 3 H+ + NADH | cytosol | - | WP_067560844.1 | -
Aspartate 1-decarboxylase | L-Aspartate + H+ => Beta-Alanine + CO2 | cytosol | 4.1.1.15 | - | -
Pantothenate synthase | Beta-Alanine + ATP + (R)-Pantoate => AMP + H+ + (R)-Pantothenate + Diphosphate | cytosol | 6.3.2.1 | WP_083331034.1 | -
Pantothenate kinase | ATP + (R)-Pantothenate => D-4'-Phosphopantothenate + ADP + H+ | cytosol | 2.7.1.33 | WP_070989407.1 | -
Phosphopantothenate-cysteine ligase | D-4'-Phosphopantothenate + CTP + L-Cysteine => N-((R)-4-Phosphopantothenoyl)-L-cysteine + CMP + H+ + Diphosphate | cytosol | 6.3.2.5 | WP_070988342.1 | -
Phosphopantothenoylcysteine decarboxylase | N-((R)-4-Phosphopantothenoyl)-L-cysteine + H+ => CO2 + Pantetheine 4'-phosphate | cytosol | 4.1.1.36 | WP_070988342.1 | -
Pantetheine-phosphate adenylyltransferase | ATP + H+ + Pantetheine 4'-phosphate => Dephospho-CoA + Diphosphate | cytosol | 2.7.7.3 | WP_070989254.1 | -
Dephospho-CoA kinase | ATP + Dephospho-CoA => ADP + CoA + H+ | cytosol | 2.7.1.24 | WP_070987635.1 | -
L-aspartate oxidase | L-Aspartate + Ubiquinone-8 => H+ + Iminoaspartate + Ubiquinol-8 | cytosol | - | WP_070988193.1 | -
L-aspartate oxidase | L-Aspartate + Fumarate => H+ + Iminoaspartate + Succinate | cytosol | 1.5.99 | WP_070988193.1 | -
L-aspartate oxidase | L-Aspartate + O2 => H+ + Hydrogen peroxide + Iminoaspartate | cytosol | 1.4.3.16 | WP_070988193.1 | -
Biotin synthase (ala-L producing) | L-Cysteine + Dethiobiotin => L-Alanine + Biotin + 2 H+ | cytosol | - | WP_070989384.1 | -
Biotin synthase | Dethiobiotin + 2 Sulfur <=> Biotin + Hydrogen sulfide | cytosol | 2.8.1.6 | - | -
Biotin synthase | S-Adenosyl-L-methionine + Dethiobiotin + Sulfur => Biotin + 5'-Deoxyadenosine + H+ + L-Methionine | cytosol | 2.8.1.6 | WP_070989384.1 | -
5'-deoxyadenosine nuclosidase | 5'-Deoxyadenosine + H2O => 5'-deoxyribose + Adenine | cytosol | - | - | -
Cobinamide adenyltransferase | ATP + Cobinamide + H+ <=> Adenosyl cobinamide + Inorganic triphosphate | cytosol | 2.5.1.17 | WP_070987773.1 | -
Cob(I)alamin adenosyltransferase | ATP + Cob(I)alamin + H+ <=> Adenosylcobalamin + Inorganic triphosphate | cytosol | 2.5.1.17 | WP_070987773.1 | -
Cobinamide adenyltransferase | ATP + Cobinamide + H2O => Adenosyl cobinamide + Phosphate + Diphosphate | cytosol | - | WP_070987773.1 | -
Cob(I)alamin adenosyltransferase | ATP + Cob(I)alamin + H2O => Adenosylcobalamin + Phosphate + Diphosphate | cytosol | 2.5.1.17 | WP_070987773.1 | -
Chorismate pyruvate lyase | Chorismate => 4-Hydroxybenzoate + Pyruvate | cytosol | 4.1.3.40 | WP_070988320.1 | -
Cyclic pyranopterin monophosphate synthase | GTP + H2O => Cyclic pyranopterin monophosphate + Diphosphate | cytosol | 4.1.99.18 | WP_070989169.1 and WP_075109883.1 | -
Molybdopterin synthase | Cyclic pyranopterin monophosphate + Cu2+ + 2 MoaD Protein with thiocarboxylate => 5 H+ + 2 MoaD Protein with carboxylate + Molybdopterin | cytosol | - | WP_070989167.1 and WP_070989168.1 | -
Molybdopterin synthase sulfurylase | ATP + H+ + MoaD Protein with carboxylate => MoaD Protein with bound AMP + Diphosphate | cytosol | - | - | -
MoaD sulfuration (nadh, assumed) | IscS with bound sulfur + MoaD Protein with bound AMP + NADH => AMP + IscS sulfur acceptor protein + MoaD Protein with thiocarboxylate + NAD+ | cytosol | - | WP_067562969.1 and WP_070989168.1 | -
ISC Cysteine desulfuration | L-Cysteine + IscS sulfur acceptor protein => L-Alanine + IscS with bound sulfur | cytosol | - | WP_067562969.1 | -
Molybdopterin adenylyltransferase | ATP + H+ + Molybdopterin => Adenylated molybdopterin + Diphosphate | cytosol | 2.7.7.75 | WP_070988144.1 | -
Bis-molybdenum cofactor synthase | Molybdenum cofactor + Adenylated molybdopterin => AMP + Bis-molybdenum cofactor + Cu2+ | cytosol | - | WP_070987482.1 or WP_070987735.1 | -
Bis-molybdopterin guanine dinucleotide synthase (single GDP) | Bis-molybdenum cofactor + GTP + H+ => Bis-molybdopterin mono-guanine dinucleotide + Diphosphate | cytosol | - | WP_070987733.1 | -
Bis-molybdopterin guanine dinucleotide synthase | Bis-molybdopterin mono-guanine dinucleotide + GTP + H+ => Bis-molybdopterin guanine dinucleotide + Diphosphate | cytosol | - | WP_070987733.1 | -
Molybdenum cofactor synthase | 2 H+ + Molybdate + Adenylated molybdopterin => AMP + Cu2+ + H2O + Molybdenum cofactor | cytosol | - | WP_070987482.1 or WP_070987735.1 | -
3,4-Dihydroxy-2-butanone-4-phosphate synthase | D-Ribulose 5-phosphate => 3,4-dihydroxy-2-butanone 4-phosphate + Formate + H+ | cytosol | 4.1.99.12 | WP_070988634.1 | -
Riboflavin synthase | 4-(1-D-Ribitylamino)-5-aminouracil + 3,4-dihydroxy-2-butanone 4-phosphate => 6,7-Dimethyl-8-(1-D-ribityl)lumazine + 2 H2O + Phosphate | cytosol | 2.5.1.78 | WP_070988632.1 | -
Riboflavin synthase | 2 6,7-Dimethyl-8-(1-D-ribityl)lumazine => 4-(1-D-Ribitylamino)-5-aminouracil + Riboflavin | cytosol | 2.5.1.9 | WP_070988632.1 or WP_070988636.1 | -
Flavin reductase | H+ + NADPH + Riboflavin => NADP+ + Reduced riboflavin | cytosol | 1.5.1.41 | WP_070988422.1 | -
Riboflavin kinase | ATP + Riboflavin => ADP + FMN + H+ | cytosol | 2.7.1.26 | WP_067562656.1 or WP_070990133.1 | -
FMN adenylyltransferase | ATP + FMN + H+ => FAD + Diphosphate | cytosol | 2.7.7.2 | WP_070990133.1 | -
FMN reductase | FMN + H+ + NADH => Reduced FMN + NAD+ | cytosol | 1.5.1.42 | WP_070988422.1 or WP_083330740.1 | -
FMN reductase | FMN + H+ + NADPH => Reduced FMN + NADP+ | cytosol | 1.5.1.39 | WP_070988422.1 | -
Erythrose 4-phosphate dehydrogenase | D-Erythrose 4-phosphate + H2O + NAD+ <=> 4-Phospho-D-erythronate + 2 H+ + NADH | cytosol | 1.2.1.72 | - | -
Erythronate 4-phosphate (4per) dehydrogenase | 4-Phospho-D-erythronate + NAD+ <=> H+ + NADH + 2-Oxo-3-hydroxy-4-phosphobutanoate | cytosol | 1.1.1.290 | WP_070989151.1 | -
O-Phospho-4-hydroxy-L-threonine:2-oxoglutarate aminotransferase | L-Glutamate + 2-Oxo-3-hydroxy-4-phosphobutanoate <=> 2-Oxoglutarate + O-Phospho-4-hydroxy-L-threonine | cytosol | 2.6.1.52 | WP_067563572.1 | -
4-Hydroxy-L-threonine synthase | H2O + O-Phospho-4-hydroxy-L-threonine => 4-Hydroxy-L-threonine + Phosphate | cytosol | 4.2.3.1 | WP_070989176.1 | -
FAD reductase | FAD + H+ + NADH => FADH2 + NAD+ | cytosol | 1.5.1.45 | WP_070988422.1 | -
Fe(III) reduction | FADH2 + 2 Fe3+ => FAD + 2 Fe2+ + 2 H+ | cytosol | - | WP_070988422.1 | -
Ferrochelatase | Fe2+ + Protoporphyrin => 2 H+ + Protoheme | cytosol | 4.99.1.1 | WP_075109828.1 | -
SUF [2Fe-2S] Synthesis II | ATP + FADH2 + 2 Fe2+ + H2O + SufBCD with bound [2Fe-2S] cluster + 2 SufSE with bound sulfur => ADP + FAD + 7 H+ + Phosphate + SufBCD with two bound [2Fe-2S] clusters + 2 SufSE sulfur acceptor complex | cytosol | - | - | -
SUF [4Fe-4S] Reduction | FADH2 + 2 H+ + SufBCD with two bound [2Fe-2S] clusters => FAD + SufBCD with bound [4Fe-4S] cluster | cytosol | - | WP_070987660.1 and WP_070988254.1 and WP_083330686.1 | -
SUF [4Fe-4S] Transfer | 4 H+ + SufBCD with bound [4Fe-4S] cluster => [4Fe-4S] iron-sulfur cluster + SufBCD scaffold complex | cytosol | - | - | -
Lipoate synthase | [4Fe-4S] iron-sulfur cluster + 2 S-Adenosyl-L-methionine + H+ + NAD+ + Octanoate (protein bound) => [2Fe-2S] iron-sulfur cluster + 2 5'-Deoxyadenosine + 2 Fe2+ + Lipoate (protein bound) + 2 L-Methionine + NADH | cytosol | - | WP_067562759.1 | -
Biotin synthase | [2Fe-2S] iron-sulfur cluster + S-Adenosyl-L-methionine + Dethiobiotin => [2Fe-1S] desulfurated iron-sulfur cluster + Biotin + 5'-Deoxyadenosine + H+ + L-Methionine | cytosol | - | WP_070989384.1 | -
SUF [2Fe-2S] regeneration | [2Fe-1S] desulfurated iron-sulfur cluster + ATP + H2O + SufBCD scaffold complex + SufSE with bound sulfur => ADP + 5 H+ + Phosphate + SufBCD with bound [2Fe-2S] cluster + SufSE sulfur acceptor complex | cytosol | - | WP_067563561.1 and WP_070987658.1 and WP_070987660.1 and WP_070988254.1 and WP_083330686.1 | -
SUF Cysteine desulfuration | L-Cysteine + SufSE sulfur acceptor complex => L-Alanine + SufSE with bound sulfur | cytosol | - | WP_067563561.1 and WP_070987658.1 | -
Sirohydrochlorin ferrochelatase | Fe2+ + Sirohydrochlorin => 3 H+ + Siroheme | cytosol | 4.99.1.4 | WP_070989739.1 | -
GDP diphosphokinase | ATP + GDP => AMP + H+ + Guanosine 3',5'-bis(diphosphate) | cytosol | 2.7.6.5 | WP_070988360.1 or WP_070988757.1 | -
Guanosine-3',5'-bis(diphosphate) 3'-diphosphatase | H2O + Guanosine 3',5'-bis(diphosphate) => GDP + Diphosphate | cytosol | 3.1.7.2 | WP_070988360.1 | -
Gamma-glutamylcysteine synthetase | ATP + L-Cysteine + L-Glutamate => ADP + Gamma-L-Glutamyl-L-cysteine + H+ + Phosphate | cytosol | 6.3.2.2 | WP_070988332.1 | -
Glutathione synthetase | ATP + Gamma-L-Glutamyl-L-cysteine + Glycine => ADP + Reduced glutathione + H+ + Phosphate | cytosol | 6.3.2.3 | WP_070989198.1 | -
Formaldehyde glutathione ligase (spontaneous) | Formaldehyde + Reduced glutathione <=> Hydroxymethylglutathione | cytosol | 4.4.1.22 | none (spontaneous) | -
Formaldehyde dehydrogenase | Hydroxymethylglutathione + NAD+ <=> S-Formylglutathione + H+ + NADH | cytosol | 1.1.1, 1.1.1.284 | WP_067561216.1 | -
S-Formylglutathione hydralase | S-Formylglutathione + H2O => Formate + Reduced glutathione + H+ | cytosol | 3.1.2.12 | WP_067561214.1 | -
Glutathione oxidoreductase | Oxidized glutathione + H+ + NADPH <=> 2 Reduced glutathione + NADP+ | cytosol | 1.8.1.7 | WP_070989274.1 | -
Glutathione hydralase (periplasmic) | Reduced glutathione + H2O => Cys-Gly + L-Glutamate | periplasm | 3.4.19, 3.4.19.13 | WP_070988332.1 or WP_083330983.1 | -
GTP cyclohydrolase I | GTP + H2O => 2-Amino-4-hydroxy-6-(erythro-1,2,3-trihydroxypropyl)dihydropteridine triphosphate + Formate + H+ | cytosol | 3.5.4.16 | WP_067563034.1 or WP_070988098.1 | -
Dihydroneopterin triphosphate pyrophosphatase | 2-Amino-4-hydroxy-6-(erythro-1,2,3-trihydroxypropyl)dihydropteridine triphosphate + H2O => Dihydroneopterin monophosphate + H+ + Diphosphate | cytosol | 3.6.1.67 | WP_067561622.1 or WP_067562810.1 or WP_067563121.1 or WP_070987631.1 or WP_070989432.1 | -
Dihydroneopterin monophosphate dephosphorylase | Dihydroneopterin monophosphate + H2O => Dihydroneopterin + Phosphate | cytosol | 3.6.1.- | WP_067561622.1 or WP_067562810.1 or WP_067563121.1 | -
Dihydroneopterin aldolase reversible | Dihydroneopterin <=> 6-hydroxymethyl dihydropterin + Glycolaldehyde | cytosol | 4.1.2.25 | WP_070989265.1 | -
6-hydroxymethyl-dihydropterin pyrophosphokinase | 6-hydroxymethyl dihydropterin + ATP => 6-hydroxymethyl-dihydropterin pyrophosphate + AMP + H+ | cytosol | 2.7.6.3 | WP_067563490.1 or WP_083330984.1 | -
GTP cyclohydrolase II (25drapp) | GTP + 3 H2O => 2,5-Diamino-6-(ribosylamino)-4-(3H)-pyrimidinone 5'-phosphate + Formate + 2 H+ + Diphosphate | cytosol | 3.5.4.25 | WP_070988634.1 | -
Diaminohydroxyphosphoribosylaminopryrimidine deaminase (25drapp) | 2,5-Diamino-6-(ribosylamino)-4-(3H)-pyrimidinone 5'-phosphate + H+ + H2O => 5-Amino-6-(5'-phosphoribosylamino)uracil + Ammonium | cytosol | 3.5.4.26 | WP_070988640.1 or WP_070990161.1 | -
5-amino-6-(5-phosphoribosylamino)uracil reductase | 5-Amino-6-(5'-phosphoribosylamino)uracil + H+ + NADPH => 5-Amino-6-(5'-phosphoribitylamino)uracil + NADP+ | cytosol | 1.1.1.193 | WP_070988640.1 or WP_070990161.1 | -
Pyrimidine phosphatase | 5-Amino-6-(5'-phosphoribitylamino)uracil + H2O => 4-(1-D-Ribitylamino)-5-aminouracil + Phosphate | cytosol | 3.1.3.- | WP_067562420.1 | -
GTP diphosphokinase | ATP + GTP => AMP + Guanosine 3'-diphosphate 5'-triphosphate + H+ | cytosol | 2.7.6.5 | WP_070988757.1 | -
Guanosine 3'-diphosphate 5'-triphosphate 3'-diphosphatase | Guanosine 3'-diphosphate 5'-triphosphate + H2O => GTP + Diphosphate | cytosol | 3.1.7.2 | WP_070988360.1 | -
Guanosine-5'-triphosphate,3'-diphosphate diphosphatase | Guanosine 3'-diphosphate 5'-triphosphate + H2O => H+ + Phosphate + Guanosine 3',5'-bis(diphosphate) | cytosol | 3.6.1.40 | WP_070989270.1 | -
Hydroxymethylpyrimidine kinase (ATP) | 4-Amino-5-hydroxymethyl-2-methylpyrimidine + ATP => 4-Amino-2-methyl-5-phosphomethylpyrimidine + ADP + H+ | cytosol | 2.7.1.49 | WP_067562841.1 or WP_070988654.1 or WP_070989412.1 | -
Isochorismate synthase | Chorismate <=> Isochorismate | cytosol | 5.4.4.2 | - | -
Lipoyl(octanoyl) transferase | H+ + Octanoyl-ACP (n-C8:0ACP) => Acyl carrier protein + Octanoate (protein bound) | cytosol | - | WP_067562755.1 | -
3-methyl-2-oxobutanoate hydroxymethyltransferase | 3-Methyl-2-oxobutanoate + H2O + 5,10-Methylenetetrahydrofolate => 2-Dehydropantoate + 5,6,7,8-Tetrahydrofolate | cytosol | 2.1.2.11 | WP_067563483.1 | -
2-dehydropantoate 2-reductase | 2-Dehydropantoate + H+ + NADPH => NADP+ + (R)-Pantoate | cytosol | 1.1.1.169 | - | -
NAD diphosphatase | H2O + NAD+ => AMP + 2 H+ + NMN | cytosol | 3.6.1.9 | WP_070988104.1 or WP_070988373.1 | -
NAD kinase | ATP + NAD+ => ADP + H+ + NADP+ | cytosol | 2.7.1.23 | WP_070988700.1 | -
NAD nucleosidase | H2O + NAD+ => ADPribose + H+ + Nicotinamide | cytosol | 3.5.1.- | - | -
Nicotinamidase | H2O + Nicotinamide => Nicotinate + Ammonium | cytosol | 3.5.1.19 | WP_070987342.1 or WP_070988064.1 or WP_070988423.1 | -
NAD synthase (nh3) | ATP + Deamino-NAD+ + Ammonium => AMP + H+ + NAD+ + Diphosphate | cytosol | 6.3.1.5 | WP_083330680.1 | -
Pyridoxal kinase | ATP + Pyridoxal => ADP + H+ + Pyridoxal 5'-phosphate | cytosol | 2.7.1.35 | - | -
O-succinylbenzoate-CoA synthase | 2-Succinyl-6-hydroxy-2,4-cyclohexadiene-1-carboxylate => H2O + O-Succinylbenzoate | cytosol | 4.2.1.113 | WP_067563259.1 | -
O-succinylbenzoate-CoA ligase | ATP + CoA + O-Succinylbenzoate => AMP + Diphosphate + O-Succinylbenzoyl-CoA | cytosol | 6.2.1.26 | WP_070988223.1 | -
Naphthoate synthase | O-Succinylbenzoyl-CoA => CoA + 1,4-Dihydroxy-2-naphthoate | cytosol | 4.1.3.36 | WP_070988891.1 | -
Coproporphyrinogen oxidase (O2 required) | Coproporphyrinogen III + 2 H+ + O2 => 2 CO2 + 2 H2O + Protoporphyrinogen IX | cytosol | 1.3.3.3 | WP_070989286.1 | -
Protoporphyrinogen oxidase (aerobic) | 1.5 O2 + Protoporphyrinogen IX => 3 H2O + Protoporphyrin | cytosol | 1.3.3.4 | WP_067561168.1 or WP_067562817.1 or WP_070987377.1 | -
Oxygen Independent coproporphyrinogen-III oxidase | 2 S-Adenosyl-L-methionine + Coproporphyrinogen III => 2 CO2 + 2 5'-Deoxyadenosine + 2 L-Methionine + Protoporphyrinogen IX | cytosol | 1.3.99.22 | WP_070987484.1 or WP_070989686.1 | -
Glutamate-1-semialdehyde aminotransferase | L-Glutamate 1-semialdehyde <=> 5-Amino-4-oxopentanoate | cytosol | 5.4.3.8 | WP_067562662.1 | -
Porphobilinogen synthase | 2 5-Amino-4-oxopentanoate => H+ + 2 H2O + Porphobilinogen | cytosol | 4.2.1.24 | WP_083330985.1 | -
Hydroxymethylbilane synthase | H2O + 4 Porphobilinogen => Hydroxymethylbilane + 4 Ammonium | cytosol | 4.3.1.8 | WP_070989485.1 | -
Uroporphyrinogen-III synthase | Hydroxymethylbilane => H2O + Uroporphyrinogen III | cytosol | 4.2.1.75 | WP_070989486.1 | -
Uroporphyrinogen methyltransferase | 2 S-Adenosyl-L-methionine + Uroporphyrinogen III => 2 S-Adenosyl-L-homocysteine + Dihydrosirohydrochlorin + H+ | cytosol | 2.1.1.107 | WP_070989488.1 or WP_070989739.1 | -
Sirohydrochlorin dehydrogenase (NAD) | Dihydrosirohydrochlorin + NAD+ => H+ + NADH + Sirohydrochlorin | cytosol | 1.3.1.76 | WP_070989739.1 | -
Uroporphyrinogen decarboxylase (uroporphyrinogen III) | 4 H+ + Uroporphyrinogen III => 4 CO2 + Coproporphyrinogen III | cytosol | 4.1.1.37 | WP_070989227.1 | -
Glutamyl-tRNA reductase | L-Glutamyl-tRNA(Glu) + H+ + NADPH => L-Glutamate 1-semialdehyde + NADP+ + TRNA (Glu) | cytosol | 1.2.1.70 | WP_067561172.1 | -
Glutamyl-tRNA synthetase | ATP + L-Glutamate + TRNA (Glu) => AMP + L-Glutamyl-tRNA(Glu) + Diphosphate | cytosol | 6.1.1.24 | WP_067561808.1 or WP_070988745.1 | -